Organism: Oryza brachyantha
Source: PlantRegMap
Method: promoter scan with the factor's binding motif, no further support

Genes with the motif in their promoter (305):
EPlOBRG00000000024, OB01G10810, OB02G24980, OB02G45290, EPlOBRG00000000022, OB01G18500, OB09G11850, OB07G30880, OB03G46000, OB07G18470, EPlOBRG00000001347, OB02G19510, OB06G22480, OB08G13570, OB02G33440, OB01G33130, OB05G25240, OB05G20170, OB01G35180, OB05G35290, OB01G37550, OB01G53980, OB08G26000, OB09G10260, OB01G31620,
OB0044G10250, OB05G24350, OB0336G10010, OB10G20400, OB04G23200, OB07G20770, OB08G24440, OB04G14660, OB12G12140, OB01G55070, OB09G24260, EPlOBRG00000001316, OB03G37220, EPlOBRG00000000298, OB12G16600, OB04G17980, OB06G11950, OB12G24430, OB03G46770, OB05G29630, OB01G27580, EPlOBRG00000000060, EPlOBRG00000001029, OB06G21040, OB01G51740,
OB03G27190, OB07G31780, OB11G14030, OB08G23330, OB04G19610, EPlOBRG00000000010, OB03G30000, OB04G14350, OB02G36060, OB02G45280, OB02G44750, OB11G20400, OB11G23570, OB09G20790, EPlOBRG00000001358, OB03G17760, OB06G31470, OB04G30020, OB01G12630, OB06G22840, OB11G21960, OB04G35370, OB01G50830, EPlOBRG00000000668, OB06G33660,
OB06G16650, OB12G18030, OB04G27580, OB11G27490, OB01G17230, OB01G30480, OB12G21650, OB03G27330, OB09G19060, OB0048G10060, EPlOBRG00000001482, OB10G21740, OB06G22830, OB04G16430, OB06G22200, OB07G10370, EPlOBRG00000001951, OB05G34530, OB08G11370, OB02G44260, OB11G18240, OB02G19970, OB01G23300, OB12G23080, OB02G11230,
OB03G11430, OB11G13200, OB01G25840, OB03G25330, OB12G12510, OB06G10360, OB09G16930, OB07G32890, OB10G19940, OB03G31370, OB07G30230, OB11G17240, OB10G21050, OB06G35640, OB06G13460, OB02G45380, OB03G45590, OB07G22320, OB07G12570, OB07G11120, EPlOBRG00000001254, OB02G41800, OB09G13860, OB12G15340, OB06G13690,
OB01G51430, OB02G41380, OB03G48020, OB05G30820, OB06G12700, OB01G15310, OB01G43670, OB01G35690, OB02G19490, OB08G24480, OB03G16650, EPlOBRG00000001264, OB09G24000, OB07G17660, OB06G30040, OB07G32600, OB03G37310, OB04G18960, OB04G11000, OB07G23410, OB12G14830, EPlOBRG00000001028, OB06G17310, OB01G18790, OB04G13640,
OB04G26100, OB02G26710, OB08G25320, OB12G13700, OB01G10450, OB01G35990, OB11G21640, OB01G12330, OB08G11820, OB02G24120, OB08G21480, OB06G10110, OB01G23210, OB05G25640, OB10G17190, OB02G14870, OB03G43300, OB01G54460, OB04G13080, OB03G14950, OB04G17460, OB01G34680, OB0037G10110, OB06G32470, OB11G12180,
OB07G26340, OB06G12590, OB05G18950, OB06G18130, OB12G23050, OB01G19920, OB12G23570, OB12G22320, OB02G29380, OB07G28380, OB01G19560, OB11G25130, OB05G31120, OB01G54650, OB09G15890, EPlOBRG00000000910, OB08G12270, OB0069G10020, OB01G19550, OB08G24930, OB06G32100, OB09G13730, OB02G14530, OB12G17950, OB08G15140,
EPlOBRG00000001348, OB10G10550, OB12G13880, OB04G22260, OB12G26550, OB02G19120, EPlOBRG00000001561, OB03G36750, OB08G30570, OB07G21980, OB05G29870, OB07G31990, OB05G32430, OB06G14610, OB06G28960, OB04G19960, OB04G10370, OB12G13910, OB03G14500, OB06G23170, OB03G19590, OB06G15300, OB03G44790, OB02G25970, OB03G21170,
OB05G11380, OB12G13550, OB03G48320, OB11G11100, OB10G24920, OB06G14560, OB02G36550, OB12G21960, OB03G41460, OB02G41720, OB01G40800, OB03G23530, EPlOBRG00000001313, OB12G23490, OB03G27100, OB02G16080, OB01G40370, OB12G10940, OB01G18120, OB01G22990, OB02G25610, OB08G28470, OB05G21050, OB10G27050, OB09G24380,
OB01G51510, OB01G22710, OB07G10490, OB06G16760, OB07G29740, EPlOBRG00000000259, OB03G20030, OB03G20020, OB11G11750, OB11G19830, OB07G10220, OB11G26950, OB09G13430, OB06G27820, EPlOBRG00000000801, OB02G23240, OB12G13120, OB11G15810, OB03G29220, EPlOBRG00000001123, OB01G48530, OB08G16610, OB08G14760, OB02G33710, OB09G13690,
OB03G27620, OB01G43200, OB01G54450, OB07G10170, OB05G33570, OB02G33570, OB07G31080, OB01G13070, OB05G14980, OB07G17820, EPlOBRG00000000132, OB0043G10080, OB05G21080, OB02G23660, EPlOBRG00000000797, OB02G26120, OB08G13760, OB01G32300, OB08G27750, OB05G30300, OB07G26510, OB04G35520, OB01G18560, OB10G20910, OB11G17150,
OB01G25550, OB03G34470, OB06G22470, OB08G15370, OB09G10740

Regulon: OB01G11750 targets
